Pathway: Alanine, aspartate and glutamate metabolism - Alternaria alternata
KEGG pathway aalt00250
Organism: Alternaria alternata (Eukaryotes > Fungi > Ascomycetes > Dothideomycetes)
Genes are placed on KEGG's reference pathway by orthology. The organism may not use every step.
Class: Metabolism > Amino acid metabolism

GABA (gamma-Aminobutyrate) shunt (module M00027, complete in this genome)
1. L-Glutamate => 4-Aminobutanoate. L-Glutamate <=> 4-Aminobutanoate + CO2 (R00261, EC 4.1.1.15). Catalysed by glutamate decarboxylase: CC77DRAFT_1057766, CC77DRAFT_637765, CC77DRAFT_973065.
2. 4-Aminobutanoate <=> Succinate semialdehyde. 4-Aminobutanoate + 2-Oxoglutarate <=> Succinate semialdehyde + L-Glutamate (R01648, EC 2.6.1.19). Catalysed by 4-aminobutyrate aminotransferase: CC77DRAFT_1058370; 4-aminobutyrate aminotransferase / (S)-3-amino-2-methylpropionate transaminase: CC77DRAFT_269013.
3. Succinate semialdehyde => Succinate. Succinate semialdehyde + NAD+ + H2O <=> Succinate + NADH + H+ (R00713, EC 1.2.1.16). Catalysed by succinate-semialdehyde dehydrogenase / glutarate-semialdehyde dehydrogenase: CC77DRAFT_1056386. Alternatively: Succinate semialdehyde + NADP+ + H2O <=> Succinate + NADPH + H+ (R00714, EC 1.2.1.16, 1.2.1.79). Catalysed by succinate-semialdehyde dehydrogenase / glutarate-semialdehyde dehydrogenase: CC77DRAFT_1056386.

Further reactions
* L-Glutamate <=> Ammonia + 2-Oxoglutarate. L-Glutamate + NAD+ + H2O <=> 2-Oxoglutarate + Ammonia + NADH + H+ (R00243, EC 1.4.1.2). Catalysed by glutamate dehydrogenase: CC77DRAFT_938842.
* L-Glutamine + 2-Oxoglutarate => L-Glutamate. 2 L-Glutamate + NAD+ <=> L-Glutamine + 2-Oxoglutarate + NADH + H+ (R00093, EC 1.4.1.14). Catalysed by glutamate synthase (NADH): CC77DRAFT_261749.
* L-Glutamate <=> Ammonia + 2-Oxoglutarate. L-Glutamate + NADP+ + H2O <=> 2-Oxoglutarate + Ammonia + NADPH + H+ (R00248, EC 1.4.1.4). Catalysed by glutamate dehydrogenase (NADP+): CC77DRAFT_1022320.
* L-Glutamate => L-Glutamine. ATP + L-Glutamate + Ammonia <=> ADP + Orthophosphate + L-Glutamine (R00253, EC 6.3.1.2). Catalysed by glutamine synthetase: CC77DRAFT_1021711, CC77DRAFT_926595.
* L-Glutamine => Ammonia + L-Glutamate. L-Glutamine + H2O <=> L-Glutamate + Ammonia (R00256, EC 6.3.5.5). Catalysed by carbamoyl-phosphate synthase large subunit: CC77DRAFT_1024496; carbamoyl-phosphate synthase / aspartate carbamoyltransferase: CC77DRAFT_989762.
* L-Glutamine => Carbamoyl phosphate. 2 ATP + L-Glutamine + HCO3- + H2O <=> 2 ADP + Orthophosphate + L-Glutamate + Carbamoyl phosphate (R00575, EC 6.3.5.5). Catalysed by carbamoyl-phosphate synthase large subunit: CC77DRAFT_1024496; carbamoyl-phosphate synthase / aspartate carbamoyltransferase: CC77DRAFT_989762.
* 2-Oxoglutaramate => 2-Oxoglutarate. 2-Oxoglutaramate + H2O <=> 2-Oxoglutarate + Ammonia (R00269, EC 3.5.1.3). Catalysed by omega-amidase: CC77DRAFT_1024403.
* L-Glutamine => D-Glucosamine 6-phosphate. L-Glutamine + D-Fructose 6-phosphate <=> L-Glutamate + D-Glucosamine 6-phosphate (R00768, EC 2.6.1.16). Catalysed by glutamine---fructose-6-phosphate transaminase (isomerizing): CC77DRAFT_934046.
* L-Glutamine => 5-Phosphoribosylamine. 5-Phosphoribosylamine + Diphosphate + L-Glutamate <=> L-Glutamine + 5-Phospho-alpha-D-ribose 1-diphosphate + H2O (R01072, EC 2.4.2.14). Catalysed by amidophosphoribosyltransferase: CC77DRAFT_320462.
* (S)-1-Pyrroline-5-carboxylate <=> L-Glutamate. (S)-1-Pyrroline-5-carboxylate + NAD+ + 2 H2O <=> L-Glutamate + NADH + H+ (R00707, EC 1.2.1.88). Catalysed by 1-pyrroline-5-carboxylate dehydrogenase: CC77DRAFT_926720, CC77DRAFT_986041.
* (S)-1-Pyrroline-5-carboxylate <=> L-Glutamate. (S)-1-Pyrroline-5-carboxylate + NADP+ + 2 H2O <=> L-Glutamate + NADPH + H+ (R00708, EC 1.2.1.88). Catalysed by 1-pyrroline-5-carboxylate dehydrogenase: CC77DRAFT_926720, CC77DRAFT_986041.
* L-Alanine <=> Pyruvate. L-Alanine + 2-Oxoglutarate <=> Pyruvate + L-Glutamate (R00258, EC 2.6.1.2). Catalysed by alanine transaminase: CC77DRAFT_939218.
* L-Alanine => Pyruvate. L-Alanine + Glyoxylate <=> Pyruvate + Glycine (R00369, EC 2.6.1.44). Catalysed by alanine-glyoxylate transaminase / serine-glyoxylate transaminase / serine-pyruvate transaminase: CC77DRAFT_930424.
* 2-Oxosuccinamate => Oxaloacetate. 2-Oxosuccinamate + H2O <=> Oxaloacetate + Ammonia (R00348, EC 3.5.1.3). Catalysed by omega-amidase: CC77DRAFT_1024403.
* L-Aspartate <=> Oxaloacetate. L-Aspartate + 2-Oxoglutarate <=> Oxaloacetate + L-Glutamate (R00355, EC 2.6.1.1). Catalysed by aspartate aminotransferase, cytoplasmic: CC77DRAFT_629950; aspartate aminotransferase, mitochondrial: CC77DRAFT_1066078.
* L-Aspartate => Oxaloacetate. L-Aspartate + H2O + Oxygen <=> Oxaloacetate + Ammonia + Hydrogen peroxide (R00357, EC 1.4.3.2). Catalysed by L-amino-acid oxidase: CC77DRAFT_1022276.
* L-Asparagine => L-Aspartate. L-Asparagine + H2O <=> L-Aspartate + Ammonia (R00485, EC 3.5.1.1). Catalysed by L-asparaginase: CC77DRAFT_1025747, CC77DRAFT_1031349, CC77DRAFT_940214.
* L-Aspartate <=> L-Asparagine. ATP + L-Aspartate + L-Glutamine + H2O <=> AMP + Diphosphate + L-Asparagine + L-Glutamate (R00578, EC 6.3.5.4). Catalysed by asparagine synthase (glutamine-hydrolysing): CC77DRAFT_1018408, CC77DRAFT_1022447.
* L-Aspartate => N6-(1,2-Dicarboxyethyl)-AMP. GTP + IMP + L-Aspartate <=> GDP + Orthophosphate + N6-(1,2-Dicarboxyethyl)-AMP (R01135, EC 6.3.4.4). Catalysed by adenylosuccinate synthase: CC77DRAFT_1028162.
* N6-(1,2-Dicarboxyethyl)-AMP => Fumarate. N6-(1,2-Dicarboxyethyl)-AMP <=> Fumarate + AMP (R01083, EC 4.3.2.2). Catalysed by adenylosuccinate lyase: CC77DRAFT_78739.
* L-Aspartate => N-Carbamoyl-L-aspartate. Carbamoyl phosphate + L-Aspartate <=> Orthophosphate + N-Carbamoyl-L-aspartate (R01397, EC 2.1.3.2). Catalysed by carbamoyl-phosphate synthase / aspartate carbamoyltransferase: CC77DRAFT_989762.
* L-Aspartate => N-(L-Arginino)succinate. ATP + L-Citrulline + L-Aspartate <=> AMP + Diphosphate + N-(L-Arginino)succinate (R01954, EC 6.3.4.5). Catalysed by argininosuccinate synthase: CC77DRAFT_1032761.
* N-(L-Arginino)succinate => Fumarate. N-(L-Arginino)succinate <=> Fumarate + L-Arginine (R01086, EC 4.3.2.1). Catalysed by argininosuccinate lyase: CC77DRAFT_926990.

Modules complete in this genome
* GABA (gamma-Aminobutyrate) shunt (M00027)
